Pathway: Proteasome - Mycolicibacterium anyangense
KEGG pathway many03050
Organism: Mycolicibacterium anyangense (Prokaryotes > Bacteria > Actinomycetota > Mycolicibacterium)
Derived from the reference map by orthology, which does not show that the pathway is active here.
Class: Genetic Information Processing > Folding, sorting and degradation

[Genes]
* mpa (MANY_17270): proteasome-associated ATPase [K13527]
* prcA (MANY_17190): proteasome subunit alpha [K03432; EC 3.4.25.1]
* prcB (MANY_17200): proteasome subunit beta [K03433; EC 3.4.25.1]
